1-deoxy-D-xylulose 5-phosphate biosynthesis in Brachypodium distachyon

Class: Metabolic intermediate biosynthesis. Proteins placed by automatic annotation (unreviewed entries).

Sub-pathway: 1-deoxy-D-xylulose 5-phosphate from D-glyceraldehyde 3-phosphate and pyruvate
Step 1 of 1: 1-deoxy-D-xylulose-5-phosphate synthase (EC 2.2.1.7). Genes: LOC100821434 (I1H2X1), LOC100839607 (I1HJH5)
  D-glyceraldehyde 3-phosphate + pyruvate + H(+) = 1-deoxy-D-xylulose 5-phosphate + CO2 [RHEA:12605]
